Carbohydrate-active enzymes of one genome, by CAZy family (locus or protein name [GenBank protein]).
Glycoside Hydrolases (GH) in 42 proteins; GlycosylTransferases (GT) in 36 proteins; Polysaccharide Lyases (PL) in 5 proteins; Carbohydrate Esterases (CE) in 3 proteins; Auxiliary Activitys (AA) in 2 proteins; Carbohydrate-Binding Modules (CBM) in 20 proteins

GH1
  FR729_17530 (AscB) [QIR94886.1]
GH2
  FR729_16690 [QIR94727.1]
GH3
  FR729_01005 (NagZ) [QIR91802.1]
GH4
  FR729_23745 [QIR96058.1]
  FR729_11850 [QIR93741.1]
GH9
  FR729_10950 [QIR93600.1]
GH13
  FR729_19140 [QIR96262.1]
  FR729_18900 [QIR95143.1]
  FR729_01800 (TreC) [QIR91944.1]
  FR729_19000 [QIR95163.1]
  FR729_21940 (AmyS) [QIR95719.1]
  FR729_20380 [QIR95426.1]
  FR729_14275 [QIR94136.1]
GH18+CBM5
  FR729_18075 [QIR94982.1]
GH19
  FR729_23830 [QIR96073.1]
GH19+CBM5
  FR729_01395 [QIR91869.1]
GH20
  FR729_02125 [QIR91986.1]
  FR729_10960 [QIR93602.1]
GH23
  FR729_01060 [QIR91813.1]
  FR729_11720 (MltC) [QIR93737.1]
  FR729_17130 [QIR94810.1]
  FR729_01035 (SltY) [QIR91808.1]
  FR729_01575 (MltF) [QIR91900.1]
GH23+CBM50+CBM50+CBM50
  FR729_09910 [QIR93398.1]
GH32
  FR729_24660 [QIR96229.1]
GH36
  FR729_04035 [QIR92340.1]
GH73
  FR729_02265 (FlgJ) [QIR92011.1]
GH77
  FR729_18985 (MalQ) [QIR95160.1]
GH94
  FR729_10965 [QIR93603.1]
GH102
  FR729_10400 (MltA) [QIR93494.1]
GH103
  FR729_02710 [QIR92097.1]
GHnc
  FR729_05865 [QIR94593.1]
  FR729_11205 [QIR93651.1]
  FR729_02840 [QIR92121.1]
  FR729_08725 (MltG) [QIR93176.1]
  FR729_01845 [QIR91953.1]
GT1
  FR729_16425 [QIR94533.1]
GT2
  FR729_18640 [QIR95091.1]
  FR729_15775 [QIR94411.1]
  FR729_15635 [QIR94383.1]
  FR729_15685 [QIR94393.1]
  FR729_02785 [QIR92110.1]
  FR729_15640 [QIR94384.1]
  FR729_08415 [QIR93114.1]
  FR729_05545 [QIR92630.1]
  FR729_15800 [QIR94416.1]
GT4
  FR729_18635 [QIR96260.1]
  FR729_15840 [QIR94424.1]
  FR729_20040 [QIR95361.1]
  FR729_05575 [QIR92634.1]
  FR729_15855 [QIR94426.1]
  FR729_05580 [QIR92635.1]
  FR729_15835 [QIR94423.1]
  FR729_20055 [QIR95364.1]
  FR729_05550 [QIR94591.1]
  FR729_05585 [QIR92636.1]
GT5
  FR729_03440 (GlgA) [QIR92227.1]
GT9
  FR729_15715 (WaaF) [QIR94399.1]
  FR729_15645 [QIR94385.1]
GT19
  FR729_09955 [QIR93407.1]
GT25
  FR729_15720 [QIR94400.1]
GT28
  FR729_00575 (MurG) [QIR91722.1]
GT30
  FR729_15710 [QIR94398.1]
GT35
  FR729_18980 [QIR95159.1]
GT51
  FR729_11015 (MrcB) [QIR93613.1]
  FR729_18995 (MtgA) [QIR95162.1]
  FR729_12560 [QIR93865.1]
GT119
  FR729_00570 (FtsW) [QIR91721.1]
  FR729_18255 (RodA) [QIR95018.1]
  FR729_01850 (RodA) [QIR91954.1]
GT121
  FR729_05565 [QIR94592.1]
GTnc
  FR729_05560 [QIR92632.1]
PL7
  FR729_21495 [QIR95638.1]
PL7+PL7
  FR729_21515 [QIR95642.1]
PL17
  FR729_21520 [QIR96280.1]
  FR729_21525 [QIR95643.1]
CE4+CBM12+CBM12
  FR729_11870 [QIR93744.1]
CE9
  FR729_02475 (NagA) [QIR92050.1]
CE11
  FR729_00600 (LpxC) [QIR91727.1]
AA10+CBM5
  FR729_17970 [QIR94961.1]
AA10+CBM73
  FR729_19105 (GbpA) [QIR95183.1]
CBM5
  FR729_06350 [QIR92781.1]
CBM5+CBM73+GH18
  FR729_10155 [QIR93445.1]
CBM5+GH18+CBM5
  FR729_22700 [QIR95863.1]
CBM32+PL7
  FR729_21510 [QIR95641.1]
CBM34+GH13
  FR729_08870 (MalZ) [QIR93202.1]
CBM41+CBM48+GH13
  FR729_18910 (PulA) [QIR95145.1]
CBM48+GH13
  FR729_18880 (GlgX) [QIR95139.1]
  FR729_18990 (GlgB) [QIR95161.1]
CBM50
  FR729_14565 [QIR94192.1]
  FR729_11340 [QIR93667.1]
CBM50+CBM50+CBM50
  FR729_12885 [QIR93926.1]
CBM69
  FR729_18895 [QIR95142.1]

Together, these records describe Vibrio alginolyticus FA2.